Pentose phosphate pathway in Limnohabitans sp. 103DPR2
Subsystem of KBase model GCF_001412575.1, a genome-scale metabolic model of Limnohabitans sp. 103DPR2. It holds 14 reactions and 16 genes.
The model file names no subsystems; reactions are grouped by the subsystem or pathway that their identifiers have in BiGG, VMH, KEGG or MetaCyc, so a group may be only a fragment of its pathway.

reaction | equation | compartment | EC | gene rule | PMID
ATP:D-ribose 5-phosphotransferase | ATP + D-Ribose <-> ADP + H+ + ribose-5-phosphate | cytosol | 2.7.1.15 | L103DPR2_RS11745 | -
D-ribose-5-phosphate aldose-ketose-isomerase | ribose-5-phosphate <-> D-Ribulose5-phosphate | cytosol | 5.3.1.6 | L103DPR2_RS09260 | -
D-Ribulose-5-phosphate 3-epimerase | D-Ribulose5-phosphate <-> D-Xylulose5-phosphate | cytosol | 5.1.3.1 | L103DPR2_RS02440 | -
Sedoheptulose-7-phosphate:D-glyceraldehyde-3-phosphate glycolaldehyde transferase | Glyceraldehyde3-phosphate + Sedoheptulose7-phosphate <-> ribose-5-phosphate + D-Xylulose5-phosphate | cytosol | 2.2.1.1 | L103DPR2_RS01300 or L103DPR2_RS04720 or L103DPR2_RS04715 | -
ATP:D-ribose-5-phosphate diphosphotransferase | ATP + ribose-5-phosphate <-> AMP + H+ + PRPP | cytosol | 2.7.6.1 | L103DPR2_RS04435 | -
ATP:2-dehydro-3-deoxy-D-gluconate 6-phosphotransferase | ATP + 2-keto-3-deoxygluconate <-> ADP + H+ + 2-Keto-3-deoxy-6-phosphogluconate | cytosol | 2.7.1.178, 2.7.1.45 | L103DPR2_RS12615 | -
2-dehydro-3-deoxy-D-gluconate-6-phosphate D-glyceraldehyde-3-phosphate-lyase | 2-Keto-3-deoxy-6-phosphogluconate <-> Pyruvate + Glyceraldehyde3-phosphate | cytosol | 4.1.2.-, 4.1.2.14 | L103DPR2_RS06495 | -
sedoheptulose-7-phosphate:D-glyceraldehyde-3-phosphate glyceronetransferase | Glyceraldehyde3-phosphate + Sedoheptulose7-phosphate <-> D-fructose-6-phosphate + D-Erythrose4-phosphate | cytosol | 2.2.1.2 | L103DPR2_RS03435 | -
Deoxyribokinase | ADP + H+ + deoxyribose-5-phosphate <-> ATP + Thyminose | cytosol | 2.7.1.15 | L103DPR2_RS11745 | -
beta-D-Glucose-6-phosphate:NADP+ 1-oxoreductase | NADP + beta-D-Glucose 6-phosphate <-> NADPH + H+ + 6-phospho-D-glucono-1-5-lactone | cytosol | 1.1.1.49 | L103DPR2_RS03430 | -
D-Glucono-1,5-lactone lactonohydrolase | H2O + Gluconolactone -> H+ + GLCN | cytosol | 3.1.1.17 | L103DPR2_RS05120 and L103DPR2_RS01675 | -
ATP:D-Gluconate 6-phosphotransferase | ATP + GLCN <-> ADP + H+ + 6-Phospho-D-gluconate | cytosol | 2.7.1.12 | L103DPR2_RS09860 | -
6-Phospho-D-gluconate hydro-lyase(2-dehydro-3-deoxy-6-phospho-D-gluconate-forming) | 6-Phospho-D-gluconate -> H2O + 2-Keto-3-deoxy-6-phosphogluconate | cytosol | 4.2.1.12 | L103DPR2_RS06490 | -
6-Phospho-D-gluconate:NADP+ 2-oxidoreductase (decarboxylating) | NADP + 6-Phospho-D-gluconate -> NADPH + CO2 + D-Ribulose5-phosphate | cytosol | 1.1.1.351, 1.1.1.44 | L103DPR2_RS13800 | -